Alpha-ribazole biosynthesis in Acetobacter vaccinii

Class: Nucleoside biosynthesis. Proteins placed by automatic annotation (unreviewed entries).

Sub-pathway: alpha-ribazole from 5,6-dimethylbenzimidazole
Step 1 of 2: nicotinate-nucleotide--dimethylbenzimidazole phosphoribosyltransferase (EC 2.4.2.21). Genes: cobT (FLP30_06825, A0A5C1YMB4)
  5,6-dimethylbenzimidazole + nicotinate beta-D-ribonucleotide = alpha-ribazole 5'-phosphate + nicotinate + H(+) [RHEA:11196]
